Lipopolysaccharide biosynthesis - Neisseria cinerea
KEGG pathway ncz00540
Organism: Neisseria cinerea (Prokaryotes > Bacteria > Betaproteobacteria > Neisseria)
The steps and any description are KEGG's general ones. This genome's genes are matched to them by orthology.
Class: Metabolism > Glycan biosynthesis and metabolism

Lipopolysaccharide (LPS) is the major component of the outer membrane of Gram-negative bacteria consisting of three domains: a hydrophobic anchor called lipid A, a non-repeating core oligosaccharide (OS) and a repetitive glycan polymer called O-antigen or O-polysaccharide (O-PS). The enzymes for the biosynthesis of lipid A are well conserved among Gram-negative bacterial species. The core OS connecting lipid A with O-antigen is divided into inner and outer parts. Five core types, K-12 and R1-R4, are identified in Escherichia coli, with the common inner part composed of Kdo (ketodeoxyoctulosonic acid) and Hep (heptose) residues and the outer part made of various sugar residues. O-antigen is the most variable part used for serotyping of pathogenic Escherichia coli, where about 170 types are known. All three domains are involved in toxicity, pathogenicity, antimicrobial resistance and other activities.

## KDO2-lipid A biosynthesis, Raetz pathway, LpxL-LpxM type (module M00060, partly present)
Step 1: UDP-N-acetyl-alpha-D-glucosamine => UDP-3-O-(3-hydroxytetradecanoyl)-N-acetylglucosamine. (3R)-3-Hydroxytetradecanoyl-[acyl-carrier protein] + UDP-N-acetyl-alpha-D-glucosamine <=> Acyl-carrier protein + UDP-3-O-(3-hydroxytetradecanoyl)-N-acetylglucosamine (R04567, EC 2.3.1.129). Catalysed by UDP-N-acetylglucosamine acyltransferase: lpxA (NCTC10294_01695).
Step 2: UDP-3-O-(3-hydroxytetradecanoyl)-N-acetylglucosamine => UDP-3-O-(3-hydroxytetradecanoyl)-D-glucosamine. UDP-3-O-(3-hydroxytetradecanoyl)-N-acetylglucosamine + H2O <=> UDP-3-O-(3-hydroxytetradecanoyl)-D-glucosamine + Acetate (R04587, EC 3.5.1.108). Catalysed by UDP-3-O-[3-hydroxymyristoyl] N-acetylglucosamine deacetylase: lpxC (NCTC10294_01578).
Step 3: UDP-3-O-(3-hydroxytetradecanoyl)-D-glucosamine => UDP-2,3-bis(3-hydroxytetradecanoyl)glucosamine. UDP-3-O-(3-hydroxytetradecanoyl)-D-glucosamine + (3R)-3-Hydroxytetradecanoyl-[acyl-carrier protein] <=> UDP-2,3-bis(3-hydroxytetradecanoyl)glucosamine + Acyl-carrier protein (R04550, EC 2.3.1.191). Catalysed by UDP-3-O-[3-hydroxymyristoyl] glucosamine N-acyltransferase: lpxD (NCTC10294_01697).
Step 4: UDP-2,3-bis(3-hydroxytetradecanoyl)glucosamine => Lipid X. UDP-2,3-bis(3-hydroxytetradecanoyl)glucosamine + H2O <=> UMP + Lipid X (R04549, EC 3.6.1.54). Catalysed by UDP-2,3-diacylglucosamine hydrolase: lpxH (NCTC10294_00194).
Step 5: UDP-2,3-bis(3-hydroxytetradecanoyl)glucosamine + Lipid X => Lipid A disaccharide. UDP-2,3-bis(3-hydroxytetradecanoyl)glucosamine + Lipid X <=> UDP + Lipid A disaccharide (R04606, EC 2.4.1.182). Catalysed by lipid-A-disaccharide synthase: lpxB (NCTC10294_01717).
Step 6: Lipid A disaccharide => 2,3,2'3'-Tetrakis(3-hydroxytetradecanoyl)-D-glucosaminyl-1,6-beta-D-glucosamine 1,4'-bisphosphate. ATP + Lipid A disaccharide <=> ADP + 2,3,2'3'-Tetrakis(3-hydroxytetradecanoyl)-D-glucosaminyl-1,6-beta-D-glucosamine 1,4'-bisphosphate (R04657, EC 2.7.1.130). Catalysed by tetraacyldisaccharide 4'-kinase: lpxK (NCTC10294_00304).
Step 7: 2,3,2'3'-Tetrakis(3-hydroxytetradecanoyl)-D-glucosaminyl-1,6-beta-D-glucosamine 1,4'-bisphosphate => 3-Deoxy-D-manno-octulosonyl-lipid IV(A). 2,3,2'3'-Tetrakis(3-hydroxytetradecanoyl)-D-glucosaminyl-1,6-beta-D-glucosamine 1,4'-bisphosphate + CMP-3-deoxy-D-manno-octulosonate <=> 3-Deoxy-D-manno-octulosonyl-lipid IV(A) + CMP (R04658, EC 2.4.99.12). Catalysed by 3-deoxy-D-manno-octulosonic-acid transferase: kdtA (NCTC10294_01576).
Step 8: 3-Deoxy-D-manno-octulosonyl-lipid IV(A) => KDO2-lipid IVA. 3-Deoxy-D-manno-octulosonyl-lipid IV(A) + CMP-3-deoxy-D-manno-octulosonate <=> KDO2-lipid IVA + CMP (R05074, EC 2.4.99.13). Catalysed by 3-deoxy-D-manno-octulosonic-acid transferase: kdtA.
Step 9: KDO2-lipid IVA => Lauroyl-KDO2-lipid IV(A). Dodecanoyl-[acyl-carrier protein] + KDO2-lipid IVA <=> Lauroyl-KDO2-lipid IV(A) + Acyl-carrier protein (R05146, EC 2.3.1.241). Catalysed by Kdo2-lipid IVA lauroyltransferase/acyltransferase: htrB_2 (NCTC10294_01212), htrB_1 (NCTC10294_00157).
Step 10: Lauroyl-KDO2-lipid IV(A) => KDO2-lipid A. Reaction R05075. No gene is listed for this step.

## Further reactions
- D-Arabinose 5-phosphate => 3-Deoxy-D-manno-octulosonate 8-phosphate. 3-Deoxy-D-manno-octulosonate 8-phosphate + Orthophosphate <=> Phosphoenolpyruvate + D-Arabinose 5-phosphate + H2O (R03254, EC 2.5.1.55). Catalysed by 2-dehydro-3-deoxyphosphooctonate aldolase (KDO 8-P synthase): kdsA (NCTC10294_00799).
- 3-Deoxy-D-manno-octulosonate 8-phosphate => 3-Deoxy-D-manno-octulosonate. 3-Deoxy-D-manno-octulosonate 8-phosphate + H2O <=> 3-Deoxy-D-manno-octulosonate + Orthophosphate (R03350, EC 3.1.3.45). Catalysed by 3-deoxy-D-manno-octulosonate 8-phosphate phosphatase (KDO 8-P phosphatase): kdsC (NCTC10294_00067).
- 3-Deoxy-D-manno-octulosonate => CMP-3-deoxy-D-manno-octulosonate. CTP + 3-Deoxy-D-manno-octulosonate <=> Diphosphate + CMP-3-deoxy-D-manno-octulosonate (R03351, EC 2.7.7.38). Catalysed by 3-deoxy-manno-octulosonate cytidylyltransferase (CMP-KDO synthetase): kdsB (NCTC10294_00307).
- Sedoheptulose 7-phosphate <=> D-glycero-beta-D-manno-Heptose 7-phosphate (R05645, EC 5.3.1.28). Catalysed by D-sedoheptulose 7-phosphate isomerase: gmhA (NCTC10294_01415).
- D-glycero-beta-D-manno-Heptose 7-phosphate => D-glycero-beta-D-manno-Heptose 1,7-bisphosphate. ATP + D-glycero-beta-D-manno-Heptose 7-phosphate <=> ADP + D-glycero-beta-D-manno-Heptose 1,7-bisphosphate (R05646, EC 2.7.1.167). Catalysed by D-glycero-beta-D-manno-heptose-7-phosphate kinase: rfaE (NCTC10294_00462).
- D-glycero-beta-D-manno-Heptose 1,7-bisphosphate => D-glycero-beta-D-manno-Heptose 1-phosphate. D-glycero-beta-D-manno-Heptose 1,7-bisphosphate + H2O <=> D-glycero-beta-D-manno-Heptose 1-phosphate + Orthophosphate (R05647, EC 3.1.3.82). Catalysed by D-glycero-D-manno-heptose 1,7-bisphosphate phosphatase: gmhB (NCTC10294_01354).
- D-glycero-beta-D-manno-Heptose 1-phosphate => ADP-D-glycero-beta-D-manno-heptose. ATP + D-glycero-beta-D-manno-Heptose 1-phosphate <=> Diphosphate + ADP-D-glycero-beta-D-manno-heptose (R05644, EC 2.7.7.70). Catalysed by D-glycero-beta-D-manno-heptose 1-phosphate adenylyltransferase: hldE (NCTC10294_01399).
- ADP-D-glycero-beta-D-manno-heptose <=> ADP-L-glycero-beta-D-manno-heptose (R05176, EC 5.1.3.20). Catalysed by ADP-L-glycero-D-manno-heptose 6-epimerase: hldD (NCTC10294_00463).
- Sedoheptulose 7-phosphate <=> D-glycero-alpha-D-manno-Heptose 7-phosphate (R09769, EC 5.3.1.28). Catalysed by D-sedoheptulose 7-phosphate isomerase: gmhA.
- D-glycero-alpha-D-manno-Heptose 1,7-bisphosphate => D-glycero-alpha-D-manno-Heptose 1-phosphate. D-glycero-alpha-D-manno-Heptose 1,7-bisphosphate + H2O <=> D-glycero-alpha-D-manno-Heptose 1-phosphate + Orthophosphate (R09771, EC 3.1.3.83). Catalysed by D-glycero-D-manno-heptose 1,7-bisphosphate phosphatase: gmhB.
- Octadecanoyl-[acyl-carrier protein] + H. pylori KDO2-lipid IVA <=> Stearoyl-KDO2-lipid IVA + Acyl-carrier protein (R12193, EC 2.3.1.-). Catalysed by Kdo2-lipid IVA lauroyltransferase/acyltransferase: htrB_2, htrB_1.
- D-Arabinose 5-phosphate <=> D-Ribulose 5-phosphate (R01530, EC 5.3.1.13). Catalysed by arabinose-5-phosphate isomerase: kdsD (NCTC10294_00066).
- 3-Deoxy-D-manno-octulosonyl-lipid IV(A) + CMP-3-deoxy-D-manno-octulosonate <=> Di[3-deoxy-D-manno-octulosonyl]-lipid IV(A) + CMP (R06285, EC 2.4.99.13). Catalysed by 3-deoxy-D-manno-octulosonic-acid transferase: kdtA.

## Other genes on the map
- rfaC (NCTC10294_01558): lipopolysaccharide heptosyltransferase I [K02841; EC 2.4.99.23]
- rfaF (NCTC10294_01003): ADP-heptose--LPS heptosyltransferase II [K02843; EC 2.4.99.24]
